L-cysteine biosynthesis in Aerococcus sanguinicola

Class: Amino-acid biosynthesis. Proteins placed by automatic annotation (unreviewed entries).

Sub-pathway: L-cysteine from L-serine
Step 1 of 2: serine O-acetyltransferase (EC 2.3.1.30). Genes: AWM72_07685 (A0A0X8FDQ4)
  L-serine + acetyl-CoA = O-acetyl-L-serine + CoA [RHEA:24560]
Step 2 of 2: cysteine synthase (EC 2.5.1.47). Genes: AWM72_07680 (A0A109RDT1)
  O-acetyl-L-serine + hydrogen sulfide = L-cysteine + acetate [RHEA:14829]
